Organism: Mycolicibacterium anyangense. Proteins placed by automatic annotation (unreviewed entries).

Sub-pathway: iminoaspartate from L-aspartate (oxidase route)
Step 1 of 1: L-aspartate oxidase (EC 1.4.3.16). Genes: nadB (MANY_11560, A0A6N4W490)
  L-aspartate + O2 = iminosuccinate + H2O2 [RHEA:25876]

Sub-pathway: nicotinate D-ribonucleotide from nicotinate
Step 1 of 1: nicotinate phosphoribosyltransferase (EC 6.3.4.21). Genes: pncB (MANY_22490, A0A6N4WA19)
  5-phospho-alpha-D-ribose 1-diphosphate + nicotinate + ATP + H2O = nicotinate beta-D-ribonucleotide + ADP + phosphate + diphosphate [RHEA:36163]

Sub-pathway: nicotinate D-ribonucleotide from quinolinate
Step 1 of 1: nicotinate-nucleotide diphosphorylase (carboxylating) (EC 2.4.2.19). Genes: nadC (MANY_11570, A0A6N4W1R3)
  nicotinate beta-D-ribonucleotide + CO2 + diphosphate = quinolinate + 5-phospho-alpha-D-ribose 1-diphosphate + 2 H(+) [RHEA:12733]

Sub-pathway: deamido-NAD(+) from nicotinate D-ribonucleotide
Step 1 of 1: nicotinate-nucleotide adenylyltransferase (EC 2.7.7.18). Genes: nadD (MANY_20310, A0A6N4W9J2)
  nicotinate beta-D-ribonucleotide + ATP + H(+) = deamido-NAD(+) + diphosphate [RHEA:22860]

Sub-pathway: NAD(+) from deamido-NAD(+) (L-Gln route)
Step 1 of 1: NAD(+) synthase (glutamine-hydrolyzing) (EC 6.3.5.1). Genes: nadE (MANY_20360, A0A6N4W6Q7)
  deamido-NAD(+) + L-glutamine + ATP + H2O = L-glutamate + AMP + diphosphate + NAD(+) + H(+) [RHEA:24384]

Not placed at a step:
Other members. Genes: nadA (MANY_11550, A0A6N4W5M2)

Pathway: NAD(+) biosynthesis (cofactor biosynthesis) in Mycolicibacterium anyangense.
